XMP biosynthesis via de novo pathway in Bifidobacterium [indicum] DSM 20214 = LMG 11587

Class: Purine metabolism. Proteins placed by automatic annotation (unreviewed entries).

Sub-pathway: XMP from IMP
Step 1 of 1: IMP dehydrogenase (EC 1.1.1.205). Genes: guaB (BINDI_0991, A0A087VVB7)
  IMP + NAD(+) + H2O = XMP + NADH + H(+) [RHEA:11708]
